Organism: Populus trichocarpa
Source: PlantGSEA

Genes (3):
Potri.013G157200, Potri.013G157300, Potri.013G157400

Gene list: KEGG_CYTOCHROME_P450,_FAMILY_79,_SUBFAMILY_B,_POLYPEPTIDE_3_(TRYPTOPHAN_N-MONOOXYGENASE)
cytochrome P450, family 79, subfamily B, polypeptide 3 (tryptophan N-monooxygenase)
